Organism: Streptococcus ovuberis. Proteins placed by automatic annotation (unreviewed entries).

Sub-pathway: D-glyceraldehyde 3-phosphate and glycerone phosphate from D-glucose
Step 2 of 4: glucose-6-phosphate isomerase (EC 5.3.1.9). Genes: pgi (HF992_02810, A0A7X6S144)
  alpha-D-glucose 6-phosphate = beta-D-fructose 6-phosphate [RHEA:11816]
Step 3 of 4: 6-phosphofructokinase (EC 2.7.1.11). Genes: pfkA (HF992_10020, A0A7X6N2W5)
  beta-D-fructose 6-phosphate + ATP = beta-D-fructose 1,6-bisphosphate + ADP + H(+) [RHEA:16109]

Sub-pathway: D-glyceraldehyde 3-phosphate from glycerone phosphate
Step 1 of 1: triose-phosphate isomerase (EC 5.3.1.1). Genes: tpiA (HF992_04160, A0A7X6S163)
  D-glyceraldehyde 3-phosphate = dihydroxyacetone phosphate [RHEA:18585]

Sub-pathway: pyruvate from D-glyceraldehyde 3-phosphate
Step 2 of 5: phosphoglycerate kinase (EC 2.7.2.3). Genes: pgk (HF992_08075, A0A7X6MYK2)
  (2R)-3-phosphoglycerate + ATP = (2R)-3-phospho-glyceroyl phosphate + ADP [RHEA:14801]
Step 3 of 5: phosphoglycerate mutase (2,3-diphosphoglycerate-dependent) (EC 5.4.2.11); phosphoglycerate mutase (2,3-diphosphoglycerate-independent) (EC 5.4.2.12). Genes: gpmA (HF992_00545, A0A7X6S0I2)
  (2R)-2-phosphoglycerate = (2R)-3-phosphoglycerate [RHEA:15901]
Step 4 of 5: phosphopyruvate hydratase (EC 4.2.1.11). Genes: eno (HF992_01060, A0A7X6MW11)
  (2R)-2-phosphoglycerate = phosphoenolpyruvate + H2O [RHEA:10164]
Step 5 of 5: pyruvate kinase (EC 2.7.1.40). Genes: pyk (HF992_10025, A0A7X6MZ86)
  pyruvate + ATP = phosphoenolpyruvate + ADP + H(+) [RHEA:18157]

Pathway: glycolysis (carbohydrate degradation) in Streptococcus ovuberis.
